A KEGG organism pathway
Organism: Nanorana parkeri (Xizang Plateau frog) (Eukaryotes > Animals > Amphibians > Anura)
Projected from a reference pathway through KEGG orthologs, so not all of it need apply to this organism.

## Interactions and regulation (reference wiring, genes placed by orthology)
  108794589 [CASP3]/108794597 [CASP3] activates XKR8 group (XKR8, XKR9, XKR7, XKR4, 108798183 [XKR4_6_7]).
  108794589 [CASP3]/108794597 [CASP3] inhibits ATP8A2 group (ATP8A2, ATP8A1, ATP11A, ATP11C, ATP11B).
  XKR8 group binds BSG.
  XKR8 group changes state to Phosphatidylserine.
  Phosphatidylserine binds MFGE8, GAS6, PROS1, 108787998 [HAVCR1] and STAB1/STAB2.
  MFGE8 binds ITGAV.
  ITGAV binds ITGB3/ITGB5.
  ITGB3/ITGB5 binds PTK2.
  PTK2 phosphorylates BCAR1.
  BCAR1 binds CRK/CRKL.
  CRK/CRKL activates DOCK1 by binding.
  DOCK1 activates RAC1.
  RAC1 activates ABCA1.
  GAS6 binds MERTK, AXL and TYRO3.
  MERTK indirectly activates MAPK1.
  MAPK1 indirectly induces expression of PTGS2 and ATP2A3/ATP2A2/108802336 [ATP2A].
  PTGS2 indirectly activates Prostaglandin E2.
  Prostaglandin E2 activates PTGER4/108788581 [PTGER2].
  PTGER4/108788581 [PTGER2] indirectly activates CREB1.
  CREB1 induces expression of 108800768 [TGFB1].
  ATP2A3/ATP2A2/108802336 [ATP2A] indirectly inhibits CAMK2G group (CAMK2G, CAMK2A, CAMK2B, 108798063 [CAMK2]).
  CAMK2G group phosphorylates MAPK12 group (MAPK12, MAPK11, 108787378 [P38], 108788240 [P38]).
  MAPK12 group phosphorylates MAPKAPK2.
  MAPKAPK2 changes state to ALOX5 (phosphorylation).
  AXL binds ELMO1.
  ELMO1 binds DOCK1.
  TYRO3 binds ELMO1.
  PROS1 binds MERTK and TYRO3.
  108787998 [HAVCR1] activates RAC1.
  STAB1/STAB2 binds GULP1.
  GULP1 activates RAC1.
  ATP8A2 group binds CDC50A.
  ATP8A2 group changes state to Phosphatidylserine.
  ATP binds P2RY2 group (P2RY2, P2RY6, P2RY12, 108796044 [P2RY2]).
  UTP binds P2RY2 group.
  Sphingosine 1-phosphate binds S1PR1.
  S1PR1 activates NFATC2 group (NFATC2, NFATC1, NFATC3, NFATC4).
  NFATC2 group induces expression of HIF1A/ARNT.
  HIF1A/ARNT induces expression of EPO.
  EPO binds EPOR.
  EPOR activates JAK2.
  JAK2 phosphorylates MAPK1.
  MAPK1 activates CEBPB.
  CEBPB induces expression of PPARG.
  PPARG binds RXRA.
  PPARG induces expression of MERTK, GAS6, MFGE8 and CD36.
  THBS1 binds CD36.
  CD36 indirectly activates MAP2K1.
  MAP2K1 phosphorylates MAPK1.
  ANO6 group (ANO6, ANO4, ANO5, ANO7L1, ANO9, 108793133 [ANO3]) changes state to Phosphatidylserine.
  CALR/108783796 [CALR] binds LRP1 and C1QA/C1QB/108803990 [C1QG].
  C1QA/C1QB/108803990 [C1QG] binds LRP1 and SCARF1.
  LRP1 binds GULP1.
  SCARF1 binds GULP1.
  PECAM1 binds PECAM1.
  PECAM1 activates PTPN6.
  ADAM17 group (ADAM17, ADAM10, ADAM9, 108796952 [ADAM10], 108784770 [ADAM9]) inhibits MERTK.
  MEGF11/MEGF10 binds C1QA/C1QB/108803990 [C1QG] and GULP1.
  RAB5A group (RAB5A, RAB5B, RAB5C, 108784960 [RAB5B]) binds TGFBRAP1 group (TGFBRAP1, VPS8, VPS11, VPS16, VPS18, VPS33A, 108791497 [VPS16]).
  DUSP4 group (DUSP4, DUSP5, DUSP16, 108794413 [DUSP2S], 108792108 [DUSP2S]) inhibits MAPK1.
  NAD+ activates SIRT1.
  SIRT1 activates 108789127 [PBX1].
  108789127 [PBX1] induces expression of IL10.
  108799479 [PQLC2]/108803891 [PQLC2] changes state to L-Arginine.
  VPS11 group (VPS11, VPS16, VPS18, VPS33A, VPS39, VPS41, 108791497 [VPS16]) binds RAB7A/108790460 [RAB7A].
  108788862 [LIPA]/108788872 [LIPA] activates NR1H2 and PPARD/PPARG.
  NR1H2 induces expression of ABCA1 and 108800768 [TGFB1].
  108801424 [LYPLA3] activates PPARD/PPARG.

## Genes
  108794589: caspase 3 [K02187; EC 3.4.22.56]
  108794597: caspase 3 [K02187; EC 3.4.22.56]
  CASP7 (108793513): caspase-7 isoform X1 [K04397; EC 3.4.22.60]
  108792468: caspase 7 [K04397; EC 3.4.22.60]
  108790873: caspase 1 [K01370; EC 3.4.22.36]
  PANX1 (108787306): pannexin-1 [K03443]
  108796044: P2Y purinoceptor 2-like [K04269]
  P2RY2 (108784435): P2Y purinoceptor 2 [K04269]
  P2RY6 (108784439): P2Y purinoceptor 6 [K04272]
  P2RY12 (108794779): P2Y purinoceptor 12 [K04298]
  SPHK2 (108804675): sphingosine kinase 2 [K04718; EC 2.7.1.91]
  SPHK1 (108796856): sphingosine kinase 1 isoform X1 [K04718; EC 2.7.1.91]
  S1PR1 (108791467): sphingosine 1-phosphate receptor 1 [K04288]
  PLA2G6 (108799210): 85/88 kDa calcium-independent phospholipase A2 [K16343; EC 3.1.1.4]
  ABCA1 (108794435): LOW QUALITY PROTEIN: ATP-binding cassette sub-family A member 1 [K05641]
  GPR132 (108786993): probable G-protein coupled receptor 132 [K08426]
  ADAM17 (108789869): disintegrin and metalloproteinase domain-containing protein 17 isoform X1 [K06059; EC 3.4.24.86]
  ADAM10 (108789826): disintegrin and metalloproteinase domain-containing protein 10 [K06704; EC 3.4.24.81]
  108796952: disintegrin and metalloproteinase domain-containing protein 10-like [K06704; EC 3.4.24.81]
  NFATC2 (108795666): nuclear factor of activated T-cells, cytoplasmic 2 [K17332]
  NFATC1 (108784253): nuclear factor of activated T-cells, cytoplasmic 1 [K04446]
  NFATC3 (108789084): nuclear factor of activated T-cells, cytoplasmic 3 isoform X1 [K17333]
  NFATC4 (108792372): nuclear factor of activated T-cells, cytoplasmic 4 [K17334]
  HIF1A (108791966): hypoxia-inducible factor 1-alpha isoform X1 [K08268]
  ARNT (108789811): aryl hydrocarbon receptor nuclear translocator [K09097]
  EPO (108799511): erythropoietin [K05437]
  EPOR (108799818): erythropoietin receptor [K05079]
  JAK2 (108798500): tyrosine-protein kinase JAK2 [K04447; EC 2.7.10.2]
  MAPK1 (108794889): mitogen-activated protein kinase 1 [K04371; EC 2.7.11.24]
  CEBPB (108798393): CCAAT/enhancer-binding protein beta [K10048]
  PPARG (108785475): peroxisome proliferator-activated receptor gamma [K08530]
  RXRA (108795632): retinoic acid receptor RXR-alpha isoform X1 [K08524]
  MFGE8 (108799956): lactadherin isoform X1 [K17253]
  GAS6 (108792207): growth arrest-specific protein 6 [K05464]
  MERTK (108801088): tyrosine-protein kinase Mer [K05117; EC 2.7.10.1]
  CD36 (108792726): platelet glycoprotein 4 [K06259]
  THBS1 (108796832): thrombospondin-1 [K16857]
  MAP2K1 (108784101): dual specificity mitogen-activated protein kinase kinase 1 [K04368; EC 2.7.12.2]
  PTGS2 (108798706): prostaglandin G/H synthase 2 [K11987; EC 1.14.99.1]
  108788581: prostaglandin E2 receptor EP2 subtype-like [K04259]
  PTGER4 (108790814): prostaglandin E2 receptor EP4 subtype isoform X1 [K04261]
  CREB1 (108790202): cyclic AMP-responsive element-binding protein 1 isoform X1 [K05870]
  108800768: transforming growth factor beta-1-like [K13375]
  ATP2A3 (108784529): sarcoplasmic/endoplasmic reticulum calcium ATPase 3 [K05853; EC 7.2.2.10]
  108802336: P-type Ca2+ transporter type 2A [K05853; EC 7.2.2.10]
  ATP2A2 (108796871): sarcoplasmic/endoplasmic reticulum calcium ATPase 2 isoform X1 [K05853; EC 7.2.2.10]
  CAMK2G (108804479): calcium/calmodulin-dependent protein kinase type II subunit gamma isoform X1 [K04515; EC 2.7.11.17]
  CAMK2A (108785806): calcium/calmodulin-dependent protein kinase type II subunit alpha isoform X1 [K04515; EC 2.7.11.17]
  CAMK2B (108785601): calcium/calmodulin-dependent protein kinase type II subunit beta isoform X1 [K04515; EC 2.7.11.17]
  108798063: calcium/calmodulin-dependent protein kinase (CaM kinase) II [K04515; EC 2.7.11.17]
  MAPK12 (108804838): mitogen-activated protein kinase 12 isoform X1 [K04441; EC 2.7.11.24]
  MAPK11 (108804839): mitogen-activated protein kinase 11 isoform X1 [K04441; EC 2.7.11.24]
  108787378: p38 MAP kinase [K04441; EC 2.7.11.24]
  108788240: p38 MAP kinase [K04441; EC 2.7.11.24]
  MAPKAPK2 (108793180): MAP kinase-activated protein kinase 2 [K04443; EC 2.7.11.1]
  ALOX5 (108800085): arachidonate 5-lipoxygenase isoform X1 [K00461; EC 1.13.11.34]
  DUSP4 (108794525): dual specificity protein phosphatase 4 isoform X1 [K04459; EC 3.1.3.16, 3.1.3.48]
  DUSP5 (108791934): dual specificity protein phosphatase 5 [K04459; EC 3.1.3.16, 3.1.3.48]
  108794413: dual specificity protein phosphatase [K04459; EC 3.1.3.16, 3.1.3.48]
  DUSP16 (108791570): dual specificity protein phosphatase 16 [K04459; EC 3.1.3.16, 3.1.3.48]
  108792108: dual specificity protein phosphatase [K04459; EC 3.1.3.16, 3.1.3.48]
  ANO6 (108789456): anoctamin-6 [K19500]
  108793133: anoctamin-3-like [K19498]
  ANO4 (108787172): anoctamin-4 isoform X1 [K19499]
  ANO5 (108792275): LOW QUALITY PROTEIN: anoctamin-5 [K19480]
  ANO7L1 (108802175): LOW QUALITY PROTEIN: anoctamin-7 [K19501]
  ANO9 (108790993): anoctamin-9 [K19503]
  BSG (108790345): basigin isoform X1 [K06535]
  XKR8 (108795602): XK-related protein 8 [K26813]
  XKR9 (108791757): XK-related protein 9 [K26814]
  XKR7 (108786984): XK-related protein 7 [K26811]
  XKR4 (108789968): XK-related protein 4 [K26811]
  108798183: XK-related protein 6 [K26811]
  ATP8A2 (108795175): phospholipid-transporting ATPase IB [K14802; EC 7.6.2.1]
  ATP8A1 (108793825): phospholipid-transporting ATPase IA isoform X1 [K14802; EC 7.6.2.1]
  ATP11A (108791701): probable phospholipid-transporting ATPase IH [K26934; EC 7.6.2.1]
  ATP11C (108793200): phospholipid-transporting ATPase IG isoform X1 [K26934; EC 7.6.2.1]
  ATP11B (108795768): probable phospholipid-transporting ATPase IF isoform X1 [K26934; EC 7.6.2.1]
  CDC50A (108788998): cell cycle control protein 50A isoform X1 [K26935]
  PROS1 (108797304): vitamin K-dependent protein S isoform X1 [K03908]
  ITGAV (108794469): integrin alpha-V isoform X1 [K06487]
  ITGB3 (108797421): integrin beta-3 [K06493]
  ITGB5 (108791265): LOW QUALITY PROTEIN: integrin beta-5 [K06588]
  AXL (108795852): tyrosine-protein kinase receptor UFO isoform X1 [K05115; EC 2.7.10.1]
  TYRO3 (108789922): tyrosine-protein kinase receptor TYRO3 [K05116; EC 2.7.10.1]
  108787998: hepatitis A virus cellular receptor 1 homolog [K20413]
  STAB1 (108791869): stabilin-1 [K19020]
  STAB2 (108789607): stabilin-2 [K19013]
  PTK2 (108792768): focal adhesion kinase 1 isoform X1 [K05725; EC 2.7.10.2]
  BCAR1 (108796559): breast cancer anti-estrogen resistance protein 1 [K05726]
  CRK (108801710): adapter molecule crk isoform X1 [K04438]
  CRKL (108802369): crk-like protein isoform X1 [K04438]
  ELMO1 (108792222): engulfment and cell motility protein 1 isoform X1 [K12366]
  DOCK1 (108790880): dedicator of cytokinesis protein 1 [K13708]
  RAC1 (108794473): ras-related C3 botulinum toxin substrate 1 [K04392]
  108784770: disintegrin and metalloproteinase domain-containing protein 9-like [K06834; EC 3.4.24.-]
  ADAM9 (108795410): disintegrin and metalloproteinase domain-containing protein 9 [K06834; EC 3.4.24.-]
  CALR (108801525): calreticulin [K08057]
  108783796: calreticulin-like [K08057]
  C1QA (108803991): complement C1q subcomponent subunit A [K03986]
  C1QB (108804086): complement C1q subcomponent subunit B [K03987]
  108803990: complement C1q subcomponent subunit C-like [K03988]
  LRP1 (108797935): prolow-density lipoprotein receptor-related protein 1 [K04550]
  MEGF11 (108784108): multiple epidermal growth factor-like domains protein 11 isoform X1 [K24068]
  MEGF10 (108794075): multiple epidermal growth factor-like domains protein 10 [K24068]
  SCARF1 (108801701): scavenger receptor class F member 1 [K24318]
  GULP1 (108797616): PTB domain-containing engulfment adapter protein 1 [K23285]
  RAB17 (108789831): ras-related protein Rab-17 [K07909]
  RAB5A (108797632): ras-related protein Rab-5A [K07887]
  RAB5B (108790530): ras-related protein Rab-5B [K07888]
  108784960: ras-related protein Rab-5B-like [K07888]
  RAB5C (108788937): ras-related protein Rab-5C [K07889]
  TGFBRAP1 (108792629): transforming growth factor-beta receptor-associated protein 1 [K20177]
  VPS8 (108794834): vacuolar protein sorting-associated protein 8 homolog [K20178]
  VPS11 (108795003): vacuolar protein sorting-associated protein 11 homolog isoform X1 [K20179]
  VPS16 (108799763): vacuolar protein sorting-associated protein 16 homolog [K20180]
  108791497: vacuolar protein sorting-associated protein 16 [K20180]
  VPS18 (108794344): vacuolar protein sorting-associated protein 18 homolog [K20181]
  VPS33A (108787466): vacuolar protein sorting-associated protein 33A [K20182]
  RAB14 (108793654): ras-related protein Rab-14 [K07881]
  VPS39 (108789292): vam6/Vps39-like protein [K20183]
  VPS41 (108788881): vacuolar protein sorting-associated protein 41 homolog isoform X1 [K20184]
  108790460: ras-related protein Rab-7a-like [K07897; EC 3.6.5.2]
  RAB7A (108784979): ras-related protein Rab-7a [K07897; EC 3.6.5.2]
  108799479: lysosomal amino acid transporter 1 homolog [K23678]
  108803891: lysosomal amino acid transporter 1 homolog [K23678]
  ARG2 (108794160): arginase-2, mitochondrial [K01476; EC 3.5.3.1]
  ARG1 (108796227): arginase-1 isoform X1 [K01476; EC 3.5.3.1]
  108793530: antizyme inhibitor 2 isoform X1 [K01581; EC 4.1.1.17]
  ODC1 (108789525): ornithine decarboxylase [K01581; EC 4.1.1.17]
  108804259: cholesterol 25-hydroxylase-like protein [K10223; EC 1.14.99.38]
  108796192: cholesterol 25-hydroxylase-like protein 1, member 1 [K10223; EC 1.14.99.38]
  108796200: LOW QUALITY PROTEIN: cholesterol 25-hydroxylase-like protein 1, member 2 [K10223; EC 1.14.99.38]
  108788867: cholesterol 25-hydroxylase-like protein [K10223; EC 1.14.99.38]
  108788868: cholesterol 25-hydroxylase-like protein [K10223; EC 1.14.99.38]
  108788869: cholesterol 25-hydroxylase-like protein [K10223; EC 1.14.99.38]
  NR1H2 (108792106): oxysterols receptor LXR-beta [K08535]
  CPT1A (108795865): carnitine O-palmitoyltransferase 1, liver isoform isoform X1 [K08765; EC 2.3.1.21]
  108792107: carnitine O-palmitoyltransferase 1, liver isoform-like isoform X1 [K08765; EC 2.3.1.21]
  CPT1B (108793465): carnitine O-palmitoyltransferase 1, muscle isoform [K19523; EC 2.3.1.21]
  108784293: cytochrome b-c1 complex subunit Rieske, mitochondrial [K00411; EC 7.1.1.8]
  SIRT1 (108801625): NAD-dependent protein deacetylase sirtuin-1 [K11411; EC 2.3.1.286]
  108789127: pre-B-cell leukemia transcription factor 1 isoform X1 [K09355]
  IL10 (108793183): interleukin-10 [K05443]
  108788862: lysosomal acid lipase/cholesteryl ester hydrolase-like [K01052; EC 3.1.1.13]
  108788872: lysosomal acid lipase/cholesteryl ester hydrolase-like isoform X1 [K01052; EC 3.1.1.13]
  108801424: group XV phospholipase A2-like [K06129; EC 3.1.1.5]
  PPARD (108790364): peroxisome proliferator-activated receptor delta [K04504]
  108802930: solute carrier family 2, facilitated glucose transporter member 1-like [K07299]
  SLC16A1 (108790557): monocarboxylate transporter 1 [K08179]
  108794122: serine/threonine-protein kinase Sgk1-A isoform X1 [K13302; EC 2.7.11.1]
  PECAM1 (108797636): platelet endothelial cell adhesion molecule [K06471]
  PTPN6 (108784384): tyrosine-protein phosphatase non-receptor type 6 [K05697; EC 3.1.3.48]
  108790634: tyrosine-protein phosphatase non-receptor type 11-like [K07293; EC 3.1.3.48]
  PTPN11 (108798021): tyrosine-protein phosphatase non-receptor type 11 [K07293; EC 3.1.3.48]

## Compounds on the reference map, across all species
ATP; NAD+; S-Adenosyl-L-methionine; D-Glucose; L-Arginine; L-Methionine; UTP; L-Ornithine; Putrescine; Fatty acid; (S)-Lactate; Cholesterol; Prostaglandin E2; Cholesterol ester; Phosphatidylserine; 1-Acyl-sn-glycero-3-phosphocholine; Sphingosine 1-phosphate; Lipoxin A4; 25-Hydroxycholesterol; Cholest-5-ene-3beta,26-diol; Resolvin D1

The pathway described above: Efferocytosis - Nanorana parkeri (Xizang Plateau frog)
KEGG pathway npr04148
Class: Cellular Processes > Transport and catabolism

## Related pathways
  Glycolysis / Gluconeogenesis; Autophagy - animal; Phagosome
